L-lysine biosynthesis via DAP pathway in Arthrobacter cupressi

Class: Amino-acid biosynthesis. Proteins placed by automatic annotation (unreviewed entries).

Sub-pathway: (S)-tetrahydrodipicolinate from L-aspartate
Step 1 of 4: aspartate kinase (EC 2.7.2.4). Genes: SAMN05216555_11536 (A0A1G8VX36)
  L-aspartate + ATP = 4-phospho-L-aspartate + ADP [RHEA:23776]
Step 2 of 4: aspartate-semialdehyde dehydrogenase (EC 1.2.1.11). Genes: SAMN05216555_104125 (A0A1G8N2L1)
  L-aspartate 4-semialdehyde + phosphate + NADP(+) = 4-phospho-L-aspartate + NADPH + H(+) [RHEA:24284]
Step 3 of 4: 4-hydroxy-tetrahydrodipicolinate synthase (EC 4.3.3.7). Genes: dapA (SAMN05216555_108120, A0A1G8RZP2)
  L-aspartate 4-semialdehyde + pyruvate = (2S,4S)-4-hydroxy-2,3,4,5-tetrahydrodipicolinate + H2O + H(+) [RHEA:34171]
Step 4 of 4: 4-hydroxy-tetrahydrodipicolinate reductase (EC 1.17.1.8). Genes: dapB (SAMN05216555_108115, A0A1G8RYW4)
  (S)-2,3,4,5-tetrahydrodipicolinate + NAD(+) + H2O = (2S,4S)-4-hydroxy-2,3,4,5-tetrahydrodipicolinate + NADH + H(+) [RHEA:35323]
  (S)-2,3,4,5-tetrahydrodipicolinate + NADP(+) + H2O = (2S,4S)-4-hydroxy-2,3,4,5-tetrahydrodipicolinate + NADPH + H(+) [RHEA:35331]

Sub-pathway: LL-2,6-diaminopimelate from (S)-tetrahydrodipicolinate (succinylase route)
Step 1 of 3: 2,3,4,5-tetrahydropyridine-2,6-dicarboxylate N-succinyltransferase (EC 2.3.1.117). Genes: dapD (SAMN05216555_105141, A0A1G8PFF0), dapD (SAMN05216555_109114, A0A1G8ST84)
  (S)-2,3,4,5-tetrahydrodipicolinate + succinyl-CoA + H2O = (S)-2-succinylamino-6-oxoheptanedioate + CoA [RHEA:17325]

Sub-pathway: DL-2,6-diaminopimelate from LL-2,6-diaminopimelate
Step 1 of 1: diaminopimelate epimerase (EC 5.1.1.7). Genes: dapF (SAMN05216555_108132, A0A1G8S147), dapF (SAMN05216555_109117, A0A1G8STI4)
  (2S,6S)-2,6-diaminopimelate = meso-2,6-diaminopimelate [RHEA:15393]

Sub-pathway: L-lysine from DL-2,6-diaminopimelate
Step 1 of 1: diaminopimelate decarboxylase (EC 4.1.1.20). Genes: lysA (SAMN05216555_109118, A0A1G8STK8), lysA (SAMN05216555_11146, A0A1G8U1F5)
  meso-2,6-diaminopimelate + H(+) = L-lysine + CO2 [RHEA:15101]
